Trichothecene biosynthesis in Fusarium coffeatum

Class: Sesquiterpene biosynthesis. Proteins placed by automatic annotation (unreviewed entries).

Member: trichodiene synthase (EC 4.2.3.6). Genes: FIESC28_02689 (A0A366S589)
  (2E,6E)-farnesyl diphosphate = trichodiene + diphosphate [RHEA:12052]
